Solute transport > porins > outer membrane porin (OEP37)
Calamus simplicifolius, MapMan bin assignment (PLAZA 5.0)

Identifier: 24.4.5
Parent bin: Solute transport > porins

Genes assigned to this bin (2):
- CALSI_Maker00013496
- CALSI_Maker00044268
